# Protein homeostasis > proteolysis > serine-type peptidase activities > S8-class protease (subtilisin) families

Organism: Eucalyptus grandis
Source: MapMan bin assignment (PLAZA 5.0)

Protein homeostasis > proteolysis > serine-type peptidase activities > S8-class protease (subtilisin) families > protease (SBT1) (21):
Eucgr.C00799, Eucgr.C03325, Eucgr.L03290, LOC104416008, LOC104418558, LOC104418932, LOC104419523, LOC104422976, LOC104436406, LOC104437992, LOC104439001, LOC104444291, LOC104447824, LOC104447881, LOC104447882, LOC104447883, LOC104449401, LOC104453190, LOC104455320, LOC104457378, LOC104457384

Protein homeostasis > proteolysis > serine-type peptidase activities > S8-class protease (subtilisin) families > protease (SBT2) (3):
LOC104425597 LOC104437337 LOC104442929

Protein homeostasis > proteolysis > serine-type peptidase activities > S8-class protease (subtilisin) families > protease (SBT3) (4):
- LOC104435670 (subtilisin-like protease SBT3.18)
- Eucgr.E01073
- LOC104418874 (subtilisin-like protease SBT3.9)
- LOC104444126 (subtilisin-like protease SBT3.5)

Protein homeostasis > proteolysis > serine-type peptidase activities > S8-class protease (subtilisin) families > protease (SBT4) (3):
- LOC104455933 (subtilisin-like protease SBT4.15)
- LOC104438975 (subtilisin-like protease SBT4.15)
- LOC104442218 (subtilisin-like protease SBT4.14)

Protein homeostasis > proteolysis > serine-type peptidase activities > S8-class protease (subtilisin) families > protease (SBT5) (10):
- LOC104433979 (subtilisin-like protease SBT5.3)
- LOC104437150 (subtilisin-like protease SBT5.3)
- LOC104437156 (subtilisin-like protease SBT5.3)
- LOC104440854 (subtilisin-like protease SBT5.6)
- LOC104447694 (subtilisin-like protease SBT5.4)
- LOC104448858 (CO(2)-response secreted protease)
- LOC104450396 (subtilisin-like protease SBT5.4)
- LOC104450397 (subtilisin-like protease SBT5.4)
- LOC104450399 (subtilisin-like protease SBT5.4)
- LOC104452159 (subtilisin-like protease SBT5.4)

Protein homeostasis > proteolysis > serine-type peptidase activities > S8-class protease (subtilisin) families > protease (SBT6.1) (1):
LOC104438271

Protein homeostasis > proteolysis > serine-type peptidase activities > S8-class protease (subtilisin) families > protease (SBT6.2) (2):
Eucgr.A02780 LOC104448732

Identifier: 19.4.2.1
Parent bin: Protein homeostasis > proteolysis > serine-type peptidase activities
Child terms with annotated genes: Protein homeostasis > proteolysis > serine-type peptidase activities > S8-class protease (subtilisin) families > protease (SBT1) (21); Protein homeostasis > proteolysis > serine-type peptidase activities > S8-class protease (subtilisin) families > protease (SBT2) (3); Protein homeostasis > proteolysis > serine-type peptidase activities > S8-class protease (subtilisin) families > protease (SBT3) (4); Protein homeostasis > proteolysis > serine-type peptidase activities > S8-class protease (subtilisin) families > protease (SBT4) (3); Protein homeostasis > proteolysis > serine-type peptidase activities > S8-class protease (subtilisin) families > protease (SBT5) (10); Protein homeostasis > proteolysis > serine-type peptidase activities > S8-class protease (subtilisin) families > protease (SBT6.1) (1); Protein homeostasis > proteolysis > serine-type peptidase activities > S8-class protease (subtilisin) families > protease (SBT6.2) (2)
